Pathway: Isoquinoline alkaloid biosynthesis - Eutrema salsugineum (saltwater cress)
KEGG pathway eus00950
Organism: Eutrema salsugineum (saltwater cress) (Eukaryotes > Plants > Eudicots > Mustard family)
Projected from a reference pathway through KEGG orthologs, so not all of it need apply to this organism.
Class: Metabolism > Biosynthesis of other secondary metabolites

Isoquinoline alkaloids are tyrosine-derived plant alkaloids with an isoquinoline skeleton. Among them benzylisoquinoline alkaloids form an important group with potent pharmacological activity, including analgesic compounds of morphine and codeine, and anti-infective agents of berberine, palmatine, and magnoflorine. Biosynthesis of isoquinoline alkaloids proceeds via decarboxylation of tyrosine or DOPA to yield dopamine, which together with 4-hydroxyphenylacetaldehyde, an aldehyde derived from tyrosine, is converted to reticuline, an important precursor of various benzylisoquinoline alkaloids.

[Reactions]
Dopamine => 3,4-Dihydroxyphenylacetaldehyde. Dopamine + H2O + Oxygen <=> 3,4-Dihydroxyphenylacetaldehyde + Ammonia + Hydrogen peroxide (R04300, EC 1.4.3.21). Catalysed by primary-amine oxidase: EUTSA_v10006982mg, EUTSA_v10007005mg, EUTSA_v100163160m, EUTSA_v100163161m, EUTSA_v10023306mg, EUTSA_v10024636mg, EUTSA_v10028460mg.
3,4-Dihydroxy-L-phenylalanine => Dopamine. 3,4-Dihydroxy-L-phenylalanine <=> Dopamine + CO2 (R02080, EC 4.1.1.28). Catalysed by aromatic-L-amino-acid/L-tryptophan decarboxylase: EUTSA_v10001969mg, EUTSA_v10011066mg.
L-Tyrosine => 3-(4-Hydroxyphenyl)pyruvate. L-Tyrosine + 2-Oxoglutarate <=> 3-(4-Hydroxyphenyl)pyruvate + L-Glutamate (R00734, EC 2.6.1.1, 2.6.1.5). Catalysed by aspartate aminotransferase, chloroplastic: EUTSA_v10025142mg; tyrosine aminotransferase: EUTSA_v10000170mg, EUTSA_v10000482mg, EUTSA_v10000548mg, EUTSA_v10000557mg, EUTSA_v10002017mg, EUTSA_v10004290mg, EUTSA_v10013642mg, EUTSA_v10025166mg, EUTSA_v10025195mg, EUTSA_v10025293mg, EUTSA_v10026801mg; aspartate aminotransferase, cytoplasmic: EUTSA_v10013515mg, EUTSA_v10013703mg, EUTSA_v10015824mg, EUTSA_v10023500mg; aspartate aminotransferase, mitochondrial: EUTSA_v10016690mg, EUTSA_v10016781mg, EUTSA_v10016910mg, EUTSA_v100176310m, EUTSA_v10017723mg, EUTSA_v10017805mg; bifunctional aspartate aminotransferase and glutamate/aspartate-prephenate aminotransferase: EUTSA_v10000093mg.
L-Tyrosine => Tyramine. L-Tyrosine <=> Tyramine + CO2 (R00736, EC 4.1.1.28). Catalysed by aromatic-L-amino-acid/L-tryptophan decarboxylase: EUTSA_v10001969mg, EUTSA_v10011066mg.

[Compounds on the reference map, across all species]
L-Tyrosine; 3,4-Dihydroxy-L-phenylalanine; Tyramine; Berberine; 4-Coumarate; 3-(4-Hydroxyphenyl)pyruvate; Morphine; Morphinone; Columbamine; Secologanin; (S)-Reticuline; (S)-Scoulerine; Allocryptopine; Tetrahydropalmatine; (S)-cis-N-Methylcanadine; (S)-Norlaudanosoline; (S)-Canadine; Dopamine; 4-Hydroxyphenylacetaldehyde; 3,4-Dihydroxyphenylacetaldehyde; Isocorypalmine; (S)-Cheilanthifoline; Stylopine; (S)-N-Methylcoclaurine; Berbamunine; (R)-Reticuline; Salutaridine; Protopine; 6-Hydroxyprotopine; Dihydrosanguinarine; 12-Hydroxydihydrochelirubine; Dihydrochelirubine; 3'-Hydroxy-N-methyl-(S)-coclaurine; Salutaridinol; (R)-N-Methylcoclaurine; 10-Hydroxydihydrosanguinarine; Palmatine; Dihydromacarpine; 7-O-Acetylsalutaridinol; (S)-Norcoclaurine; (S)-Coclaurine; Sanguinarine; (S)-cis-N-Methylstylopine; Macarpine; 1,2-Dehydroreticuline; Codeinone; Neopinone; Thebaine; Codeine; Oripavine; Chelirubine; Guattegaumerine; 2'-Norberbamunine; (R)-Norreticuline; (S)-6-O-Methylnorlaudanosoline; (S)-Nororientaline; (S)-Norreticuline; Papaverine; Mescaline; Deacetylisoipecoside; Deacetylipecoside; Tubocurarine; Colchicine; Caranine; Galanthamine; Haemanthamine; Lycorine; Tubulosine; Alangimarckine; Alangiside; Ankorine; Cephaeline; Emetine; Ipecoside; (S)-Isoboldine; Magnoflorine; alpha-Narcotine; Narcotoline; (+)-Tetrandrine; Demecolcine; Demethylalangiside; Demethylisoalangiside; Isoalangiside; Protoemetine; Deoxytubulosine; (R)-Canadine; Crinine; Norgalanthamine; (-)-8-Demethylmaritidine; Vittatine; Anhalamine; Corydaline; 3,4-Dihydroxybenzaldehyde; Norbelladine; 4'-O-Methylnorbelladine; N-Demethylnarwedine; Anhalonidine; Anhalonine; 4-Hydroxydihydrocinnamaldehyde; (S)-Autumnaline; Isoandrocymbine; O-Methylandrocymbine; N-Formyldemecolcine; Deacetylcolchicine; Floramultine; Kreysigine; (S)-Corytuberine; Laudanine; Narcotine hemiacetal; Papaveroxine; (4aS,10bR)-Noroxomaritidine; (4aR,10bS)-Noroxomaritidine; 6-O-Methyldeacetylisoipecoside; 6-O-Methyl-N-deacetylisoipecoside aglycon; 7'-O-Demethylcephaeline; (S)-1-Hydroxy-cis-N-methylcanadine; (13S,14R)-1,13-Dihydroxy-cis-N-methylcanadine; (13S,14R)-13-O-Acetyl-1-hydroxy-cis-N-methylcanadine; (13S,14R)-13-O-Acetyl-1,8-dihydroxy-cis-N-methylcanadine; 4'-O-Desmethyl-3-O-acetylpapaveroxine; 3-O-Acetylpapaveroxine; 4'-O-Desmethylpapaveroxine; Narcotoline hemiacetal; (S)-Norlaudanine; (S)-Tetrahydropapaverine; Noroxopluviine; Norcraugsodine; (4aR,10bS)-Normaritidine; Elwesine; Maritinamine; Ipecoside aglycone

[Related pathways]
Tyrosine metabolism; Phenylalanine metabolism; Phenylalanine, tyrosine and tryptophan biosynthesis
